Organism: Aureibaculum marinum. Proteins placed by automatic annotation (unreviewed entries).

Sub-pathway: CoA from (R)-pantothenate
Step 1 of 5: pantothenate kinase (EC 2.7.1.33). Genes: coaX (EGM88_09865, A0A3N4NQ56)
  (R)-pantothenate + ATP = (R)-4'-phosphopantothenate + ADP + H(+) [RHEA:16373]
Step 3 of 5: phosphopantothenoylcysteine decarboxylase (EC 4.1.1.36); phosphopantothenate--cysteine ligase (CTP) (EC 6.3.2.5). Genes: coaBC (EGM88_00975, A0A3N4P5F7)
  N-[(R)-4-phosphopantothenoyl]-L-cysteine + H(+) = (R)-4'-phosphopantetheine + CO2 [RHEA:16793]
  (R)-4'-phosphopantothenate + L-cysteine + CTP = N-[(R)-4-phosphopantothenoyl]-L-cysteine + CMP + diphosphate + H(+) [RHEA:19397]
Step 4 of 5: pantetheine-phosphate adenylyltransferase (EC 2.7.7.3). Genes: coaD (EGM88_01785, A0A3N4NYW4)
  (R)-4'-phosphopantetheine + ATP + H(+) = 3'-dephospho-CoA + diphosphate [RHEA:19801]
Step 5 of 5: dephospho-CoA kinase (EC 2.7.1.24). Genes: coaE (EGM88_06565, A0A3N4P1H9)
  3'-dephospho-CoA + ATP = ADP + CoA + H(+) [RHEA:18245]

Pathway: coenzyme A biosynthesis (cofactor biosynthesis) in Aureibaculum marinum.
